Organism: Salegentibacter agarivorans. Proteins placed by automatic annotation (unreviewed entries).

Sub-pathway: acetyl-CoA from acetate
Step 1 of 2: acetate kinase (EC 2.7.2.1). Genes: ackA (SAMN04488033_1445, A0A1I2Q528)
  acetate + ATP = acetyl phosphate + ADP [RHEA:11352]
Step 2 of 2: phosphate acetyltransferase (EC 2.3.1.8). Genes: SAMN04488033_1444 (A0A1I2Q6K8)
  acetyl-CoA + phosphate = acetyl phosphate + CoA [RHEA:19521]

Pathway: acetyl-CoA biosynthesis (metabolic intermediate biosynthesis) in Salegentibacter agarivorans.
